A KEGG organism pathway
Organism: Limibacterium fermenti (Prokaryotes > Bacteria > Bacteroidota > Limibacterium)
Derived from the reference map by orthology, which does not show that the pathway is active here.
Only part of this genome's gene assignments is listed here.

[Reaction sequence 1 (genes listed for only part of it)]
1. L-Aspartate => 4-Phospho-L-aspartate. ATP + L-Aspartate <=> ADP + 4-Phospho-L-aspartate (R00480, EC 2.7.2.4). Catalysed by bifunctional aspartokinase / homoserine dehydrogenase 1: thrA (ABNK31_16890).
2. 4-Phospho-L-aspartate => L-Aspartate 4-semialdehyde. Reaction R02291.
3. L-Aspartate 4-semialdehyde <=> L-Homoserine. L-Homoserine + NAD+ <=> L-Aspartate 4-semialdehyde + NADH + H+ (R01773, EC 1.1.1.3). Catalysed by bifunctional aspartokinase / homoserine dehydrogenase 1: thrA. Alternatively: L-Homoserine + NADP+ <=> L-Aspartate 4-semialdehyde + NADPH + H+ (R01775, EC 1.1.1.3). Catalysed by bifunctional aspartokinase / homoserine dehydrogenase 1: thrA.
4. L-Homoserine <=> O-Succinyl-L-homoserine. Succinyl-CoA + L-Homoserine <=> CoA + O-Succinyl-L-homoserine (R01777, EC 2.3.1.46). Catalysed by homoserine O-succinyltransferase/O-acetyltransferase: metA (ABNK31_09220).
5. O-Succinyl-L-homoserine => L-Cystathionine. Reaction R03260.
6. From the product of step 3: L-Homoserine => O-Phospho-L-homoserine. Reaction R01771.
7. O-Phospho-L-homoserine => L-Cystathionine. Reaction R13363.
8. L-Cystathionine => L-Homocysteine. Reaction R01286.
9. L-Homocysteine => L-Methionine. 5-Methyltetrahydrofolate + L-Homocysteine <=> Tetrahydrofolate + L-Methionine (R00946, EC 2.1.1.13). Catalysed by 5-methyltetrahydrofolate--homocysteine methyltransferase: metH (ABNK31_04200).

[Reaction sequence 2 (genes listed for only part of it)]
1. L-Methionine => S-Adenosyl-L-methionine. Orthophosphate + Diphosphate + S-Adenosyl-L-methionine <=> ATP + L-Methionine + H2O (R00177, EC 2.5.1.6). Catalysed by S-adenosylmethionine synthetase: metK (ABNK31_04130).
2. S-Adenosyl-L-methionine => S-Adenosyl-L-homocysteine. Reaction R04858.
3. S-Adenosyl-L-homocysteine => L-Homocysteine. S-Adenosyl-L-homocysteine + H2O <=> Adenosine + L-Homocysteine (R00192, EC 3.13.2.1). Catalysed by adenosylhomocysteinase: ahcY (ABNK31_05900).
4. L-Serine + L-Homocysteine => L-Cystathionine. Reaction R01290.

[Further reactions]
- 5'-Methylthioadenosine => S-Methyl-5-thio-D-ribose 1-phosphate. 5'-Methylthioadenosine + Orthophosphate <=> Adenine + S-Methyl-5-thio-D-ribose 1-phosphate (R01402, EC 2.4.2.28). Catalysed by purine-nucleoside/S-methyl-5'-thioadenosine phosphorylase / adenosine deaminase: pgeF (ABNK31_00920).
- O-Acetyl-L-serine + Hydrogen sulfide => L-Cysteine. O-Acetyl-L-serine + Hydrogen sulfide <=> L-Cysteine + Acetate (R00897, EC 2.5.1.47). Catalysed by cysteine synthase: cysK (ABNK31_15665), cysK (ABNK31_15695).
- L-Homoserine => O-Acetyl-L-homoserine. Acetyl-CoA + L-Homoserine <=> CoA + O-Acetyl-L-homoserine (R01776, EC 2.3.1.31). Catalysed by homoserine O-succinyltransferase/O-acetyltransferase: metA.
- O-Phospho-L-serine <=> 3-Phosphonooxypyruvate. O-Phospho-L-serine + 2-Oxoglutarate <=> 3-Phosphonooxypyruvate + L-Glutamate (R04173, EC 2.6.1.52). Catalysed by phosphoserine aminotransferase: serC (ABNK31_11580).
- O-Phospho-L-serine => L-Cysteine. O-Phospho-L-serine + Hydrogen sulfide <=> L-Cysteine + Orthophosphate (R07274, EC 2.5.1.47). Catalysed by cysteine synthase: cysK.

Name of this pathway: Cysteine and methionine metabolism - Limibacterium fermenti
KEGG pathway lfg00270
Class: Metabolism > Amino acid metabolism

[Modules complete in this genome]
- Cysteine biosynthesis, serine => cysteine (M00021)
